Organism: Balaeniceps rex. Proteins placed by automatic annotation (unreviewed entries).

Sub-pathway: N-formimidoyl-L-glutamate from L-histidine
Step 3 of 3: imidazolonepropionase (EC 3.5.2.7). Genes: Amdhd1 (BALREX_R09524, A0A7L2UQD8)
  4-imidazolone-5-propanoate + H2O = N-formimidoyl-L-glutamate [RHEA:23660]

Not placed at a step:
Other members. Genes: Ftcd (BALREX_R04995, A0A7L2UGD7)

Pathway: L-histidine degradation into L-glutamate (amino-acid degradation) in Balaeniceps rex.
